Adenosylcobalamin biosynthesis in Antricoccus suffuscus

Class: Cofactor biosynthesis. Proteins placed by automatic annotation (unreviewed entries).

Sub-pathway: cob(II)yrinate a,c-diamide from precorrin-2 (aerobic route)
Step 9 of 10: hydrogenobyrinic acid a,c-diamide synthase (glutamine-hydrolyzing) (EC 6.3.5.9). Genes: cobB (CLV47_108100, A0A2T0ZZG0)
  hydrogenobyrinate + 2 L-glutamine + 2 ATP + 2 H2O = hydrogenobyrinate a,c-diamide + 2 L-glutamate + 2 ADP + 2 phosphate + 2 H(+) [RHEA:12544]

Sub-pathway: cob(II)yrinate a,c-diamide from sirohydrochlorin (anaerobic route)
Step 6 of 10: cobalt-precorrin-5B (C(1))-methyltransferase (EC 2.1.1.195). Genes: cbiD (CLV47_10877, A0A2T1A051)
  Co-precorrin-5B + S-adenosyl-L-methionine = Co-precorrin-6A + S-adenosyl-L-homocysteine [RHEA:26285]

Sub-pathway: adenosylcobalamin from cob(II)yrinate a,c-diamide
Step 2 of 7: corrinoid adenosyltransferase (EC 2.5.1.17). Genes: CLV47_10287 (A0A2T1A473)
  2 cob(II)yrinate a,c diamide + reduced [electron-transfer flavoprotein] + 2 ATP = 2 adenosylcob(III)yrinate a,c-diamide + 2 triphosphate + oxidized [electron-transfer flavoprotein] + 3 H(+) [RHEA:11528]
  2 cob(II)alamin + reduced [electron-transfer flavoprotein] + 2 ATP = 2 adenosylcob(III)alamin + 2 triphosphate + oxidized [electron-transfer flavoprotein] + 3 H(+) [RHEA:28671]
Step 5 of 7: adenosylcobinamide-phosphate guanylyltransferase (EC 2.7.7.62); adenosylcobinamide kinase (EC 2.7.1.156). Genes: CLV47_108105 (A0A2T0ZZG1)
  adenosylcob(III)inamide phosphate + GTP + H(+) = adenosylcob(III)inamide-GDP + diphosphate [RHEA:22712]
  adenosylcob(III)inamide + GTP = adenosylcob(III)inamide phosphate + GDP + H(+) [RHEA:15765]
  adenosylcob(III)inamide + ATP = adenosylcob(III)inamide phosphate + ADP + H(+) [RHEA:15769]
Step 7 of 7: adenosylcobinamide-GDP ribazoletransferase (EC 2.7.8.26). Genes: cobS (CLV47_108104, A0A2T0ZZG2)
  alpha-ribazole 5'-phosphate + adenosylcob(III)inamide-GDP = adenosylcob(III)alamin 5'-phosphate + GMP + H(+) [RHEA:23560]
  alpha-ribazole + adenosylcob(III)inamide-GDP = adenosylcob(III)alamin + GMP + H(+) [RHEA:16049]

Not placed at a step:
Other members. Genes: cobQ (CLV47_10876, A0A2T0ZZP6), CLV47_10886 (A0A2T0ZZQ6), CLV47_10896 (A0A2T0ZZR7), cobD (CLV47_108106, A0A2T0ZZS6), CLV47_10887 (A0A2T1A063), CLV47_10897 (A0A2T1A075), CLV47_108107 (A0A2T1A085)
